A KEGG organism pathway
Organism: Erysipelothrix amsterdamensis (Prokaryotes > Bacteria > other Bacillota > Erysipelothrix)
Derived from the reference map by orthology, which does not show that the pathway is active here.
Only part of this genome's gene assignments is listed here.

Reactions
- Dihydrolipoylprotein => Lipoylprotein. Dihydrolipoylprotein + NAD+ <=> Lipoylprotein + NADH + H+ (R03815, EC 1.8.1.4). Catalysed by dihydrolipoyl dehydrogenase: pdhD_1 (ERYAMS_00483), pdhD_2 (ERYAMS_01543).
- 2-Phospho-D-glycerate <=> 3-Phospho-D-glycerate (R01518, EC 5.4.2.11). Catalysed by 2,3-bisphosphoglycerate-dependent phosphoglycerate mutase: gpmA (ERYAMS_00499).

The pathway described above: Glycine, serine and threonine metabolism - Erysipelothrix amsterdamensis
KEGG pathway eams00260
Class: Metabolism > Amino acid metabolism

Serine is derived from 3-phospho-D-glycerate, an intermediate of glycolysis, and glycine is derived from serine. Threonine is an essential amino acid, which animals cannot synthesize. In bacteria and plants, threonine is derived from aspartate.
